Protein glycosylation in Actinocatenispora thailandica

Class: Protein modification. Proteins placed by automatic annotation (unreviewed entries).

Other members. Genes: Athai_04370 (A0A7R7DJQ1)
